Pyridoxal 5'-phosphate salvage in Roseivivax lentus

Class: Cofactor metabolism. Proteins placed by automatic annotation (unreviewed entries).

Sub-pathway: pyridoxal 5'-phosphate from pyridoxine 5'-phosphate
Step 1 of 1: pyridoxal 5'-phosphate synthase (EC 1.4.3.5). Genes: pdxH (SAMN05421759_105124, A0A1N7MRL2)
  pyridoxine 5'-phosphate + O2 = pyridoxal 5'-phosphate + H2O2 [RHEA:15149]
  pyridoxamine 5'-phosphate + O2 + H2O = pyridoxal 5'-phosphate + H2O2 + NH4(+) [RHEA:15817]
